Organism: Thiomicrospira aerophila AL3. Proteins placed by automatic annotation (unreviewed entries).

Sub-pathway: S-adenosylmethioninamine from S-adenosyl-L-methionine
Step 1 of 1: adenosylmethionine decarboxylase (EC 4.1.1.50). Genes: speH (THIAE_00650, W0DU99)
  S-adenosyl-L-methionine + H(+) = S-adenosyl 3-(methylsulfanyl)propylamine + CO2 [RHEA:15981]

Pathway: S-adenosylmethioninamine biosynthesis (amine and polyamine biosynthesis) in Thiomicrospira aerophila AL3.
